Chorismate biosynthesis

Organism: Zea mays ver5
Source: Plant Reactome R-ZMY-1119430; GO: chorismate biosynthetic process (GO:0009423)

Inferred computationally, by protein orthology, from the curated rice pathway; names of forms and residue numbers follow that pathway's proteins.

Part of: Amino acid biosynthesis

Steps, following the curated links (steps without a link are placed after those that make their inputs):

Step 1. 2-dehydro-3-deoxyphosphoheptonate aldolase
Reaction: D-erythrose-4-phosphate + H2O + PEP -> 3-deoxy-D-arabino-heptulosonate-7-phosphate + Pi
Takes place in: plastid stroma
Enzyme or catalyst: 3-deoxy-7-phosphoheptulonate synthase, 3-deoxy-7-phosphoheptulonate synthase activity (EC 2.5.1.54)
Where:
  PEP = phosphonatoenolpyruvate
  3-deoxy-D-arabino-heptulosonate-7-phosphate = 7-phospho-2-dehydro-3-deoxy-D-arabino-heptonic acid
  3-deoxy-7-phosphoheptulonate synthase = any of Zm00001eb018960, Zm00001eb199100, Homologues of phospho-2-dehydro-3-deoxyheptonate aldolase (LOC_OS07G42960.1)
  Homologues of phospho-2-dehydro-3-deoxyheptonate aldolase (LOC_OS07G42960.1) = any of Zm00001eb109620, Zm00001eb327800
Next: step 2

Step 2. 3-dehydroquinate synthase
Reaction: 3-deoxy-D-arabino-heptulosonate-7-phosphate -> 3DHQ + Pi
Takes place in: plastid stroma
Enzyme or catalyst: Homologues of 3-dehydroquinate synthase (LOC_OS09G36800.1), 3-dehydroquinate synthase activity (EC 4.2.3.4)
Where:
  3DHQ = 3-dehydroquinate
  Homologues of 3-dehydroquinate synthase (LOC_OS09G36800.1) = any of Zm00001eb103800, Zm00001eb331970
Next: step 3

Step 3. 3-dehydroquinate dehydratase
Reaction: 3DHQ -> 3-dehydro-shikimate + H2O
Takes place in: plastid stroma
Enzyme or catalyst: Zm00001eb131900, 3-dehydroquinate dehydratase activity (EC 4.2.1.10)
Where:
  3-dehydro-shikimate = 3-dehydroshikimic acid
Next: step 4

Step 4. Shikimate 5-dehydrogenase
Reaction: 3-dehydro-shikimate + NADPH -> SKM + NADP+
Takes place in: plastid stroma
Enzyme or catalyst: Zm00001eb131900, shikimate 3-dehydrogenase (NADP+) activity (EC 1.1.1.25)
Where:
  SKM = shikimic acid
Next: step 5

Step 5. shikimate-kinase
Reaction: SKM + ATP -> SKMP + ADP
Takes place in: plastid stroma
Enzyme or catalyst: Shikimate kinase, shikimate kinase activity (EC 2.7.1.71)
Where:
  SKMP = 3-phosphoshikimic acid
  Shikimate kinase = any of Zm00001eb069000, Homologues of expressed protein//shikimate kinase (LOC_OS02G46220.1), Homologues of shikimate kinase (LOC_OS02G51410.1), Zm00001eb028930, Zm00001eb025030
  Homologues of expressed protein//shikimate kinase (LOC_OS02G46220.1) = any of Zm00001eb187460, Zm00001eb251010
  Homologues of shikimate kinase (LOC_OS02G51410.1) = any of Zm00001eb254940, Zm00001eb194410

Step 6. Chorismate synthase
Reaction: 5-enolpyruvyl-shikimate-3-phosphate + Pi -> CRSM
Takes place in: plastid stroma
Enzyme or catalyst: Homologues of chorismate synthase 2 (LOC_OS03G14990.1), chorismate synthase activity (EC 4.2.3.5)
Where:
  5-enolpyruvyl-shikimate-3-phosphate = 5-O-(1-carboxyvinyl)-3-phosphoshikimic acid
  CRSM = chorismic acid
  Homologues of chorismate synthase 2 (LOC_OS03G14990.1) = any of Zm00001eb011020, Zm00001eb398410

Genes (16): Zm00001eb011020, Zm00001eb018960, Zm00001eb025030, Zm00001eb028930, Zm00001eb069000, Zm00001eb103800, Zm00001eb109620, Zm00001eb131900, Zm00001eb187460, Zm00001eb194410, Zm00001eb199100, Zm00001eb251010, Zm00001eb254940, Zm00001eb327800, Zm00001eb331970, Zm00001eb398410